EMBL GEMs Friedmanniella luteola DSM 21741: Glyoxylate and dicarboxylate metabolism
Organism: Friedmanniella luteola DSM 21741
3 reactions and 4 genes.
The model file names no subsystems; reactions are grouped by the subsystem or pathway that their identifiers have in BiGG, VMH, KEGG or MetaCyc, so a group may be only a fragment of its pathway.

reaction | equation | compartment | EC | gene rule | PMID
GLYCTO1: Glycolate oxidase | Glycolate + O2 -> Glyoxylate + Hydrogen peroxide | cytosol | 1.1.3.15 | WP_091410601.1 or WP_091414019.1 | -
GLXO1: Glyoxylate oxidase | Glyoxylate + H2O + NAD+ -> 2 H+ + NADH + Oxalate | cytosol | - | WP_091413844.1 | -
GLYO1: Glycine oxidase | Glycine + H2O + O2 -> Glyoxylate + Hydrogen peroxide + Ammonium | cytosol | 1.4.3.19, 1.4.3.3 | WP_091417133.1 | -

Genes: WP_091413844.1, WP_091410601.1, WP_091414019.1, WP_091417133.1